# Fatty acid biosynthesis - Francisella noatunensis subsp. noatunensis
KEGG pathway fnn00061
Organism: Francisella noatunensis subsp. noatunensis (Prokaryotes > Bacteria > other Gammaproteobacteria > Francisella)
Projected from a reference pathway through KEGG orthologs, so not all of it need apply to this organism.
Class: Metabolism > Lipid metabolism

Fatty acid biosynthesis, elongation (module M00083, complete in this genome):
1. Acetyl-[acyl-carrier protein] + Malonyl-[acyl-carrier protein] => Acetoacetyl-[acp]. Acetyl-[acyl-carrier protein] + Malonyl-[acyl-carrier protein] <=> Acetoacetyl-[acp] + CO2 + Acyl-carrier protein (R04355, EC 2.3.1.179). Catalysed by 3-oxoacyl-[acyl-carrier-protein] synthase II: fabF (FSC774_07195).
2. Acetoacetyl-[acp] <=> (3R)-3-Hydroxybutanoyl-[acyl-carrier protein]. (3R)-3-Hydroxybutanoyl-[acyl-carrier protein] + NADP+ <=> Acetoacetyl-[acp] + NADPH + H+ (R04533, EC 1.1.1.100). Catalysed by 3-oxoacyl-[acyl-carrier protein] reductase: FSC774_04475, fabG (FSC774_07185).
3. (3R)-3-Hydroxybutanoyl-[acyl-carrier protein] <=> But-2-enoyl-[acyl-carrier protein]. (3R)-3-Hydroxybutanoyl-[acyl-carrier protein] <=> But-2-enoyl-[acyl-carrier protein] + H2O (R04428, EC 4.2.1.59). Catalysed by 3-hydroxyacyl-[acyl-carrier-protein] dehydratase: fabZ (FSC774_04930).
4. But-2-enoyl-[acyl-carrier protein] <=> Butyryl-[acp]. Butyryl-[acp] + NAD+ <=> But-2-enoyl-[acyl-carrier protein] + NADH + H+ (R04429, EC 1.3.1.9). Catalysed by enoyl-[acyl-carrier protein] reductase I: FSC774_06370. Alternatively: Butyryl-[acp] + NADP+ <=> But-2-enoyl-[acyl-carrier protein] + NADPH + H+ (R04430, EC 1.3.1.10). Catalysed by enoyl-[acyl-carrier protein] reductase I: FSC774_06370.
5. Butyryl-[acp] + Malonyl-[acyl-carrier protein] => 3-Oxohexanoyl-[acp]. Butyryl-[acp] + Malonyl-[acyl-carrier protein] <=> 3-Oxohexanoyl-[acp] + CO2 + Acyl-carrier protein (R04952, EC 2.3.1.179). Catalysed by 3-oxoacyl-[acyl-carrier-protein] synthase II: fabF.
6. 3-Oxohexanoyl-[acp] <=> (3R)-3-Hydroxyhexanoyl-[acyl-carrier protein]. (3R)-3-Hydroxyhexanoyl-[acyl-carrier protein] + NADP+ <=> 3-Oxohexanoyl-[acp] + NADPH + H+ (R04953, EC 1.1.1.100). Catalysed by 3-oxoacyl-[acyl-carrier protein] reductase: FSC774_04475, fabG.
7. (3R)-3-Hydroxyhexanoyl-[acyl-carrier protein] <=> trans-Hex-2-enoyl-[acp]. (3R)-3-Hydroxyhexanoyl-[acyl-carrier protein] <=> trans-Hex-2-enoyl-[acp] + H2O (R04954, EC 4.2.1.59). Catalysed by 3-hydroxyacyl-[acyl-carrier-protein] dehydratase: fabZ.
8. trans-Hex-2-enoyl-[acp] <=> Hexanoyl-[acp]. Hexanoyl-[acp] + NAD+ <=> trans-Hex-2-enoyl-[acp] + NADH + H+ (R04955, EC 1.3.1.9). Catalysed by enoyl-[acyl-carrier protein] reductase I: FSC774_06370. Alternatively: Hexanoyl-[acp] + NADP+ <=> trans-Hex-2-enoyl-[acp] + NADPH + H+ (R04956, EC 1.3.1.10). Catalysed by enoyl-[acyl-carrier protein] reductase I: FSC774_06370.
9. Hexanoyl-[acp] + Malonyl-[acyl-carrier protein] => 3-Oxooctanoyl-[acp]. Hexanoyl-[acp] + Malonyl-[acyl-carrier protein] <=> 3-Oxooctanoyl-[acp] + CO2 + Acyl-carrier protein (R04957, EC 2.3.1.179). Catalysed by 3-oxoacyl-[acyl-carrier-protein] synthase II: fabF.
10. 3-Oxooctanoyl-[acp] <=> (3R)-3-Hydroxyoctanoyl-[acyl-carrier protein]. (3R)-3-Hydroxyoctanoyl-[acyl-carrier protein] + NADP+ <=> 3-Oxooctanoyl-[acp] + NADPH + H+ (R04536, EC 1.1.1.100). Catalysed by 3-oxoacyl-[acyl-carrier protein] reductase: FSC774_04475, fabG.
11. (3R)-3-Hydroxyoctanoyl-[acyl-carrier protein] <=> trans-Oct-2-enoyl-[acp]. (3R)-3-Hydroxyoctanoyl-[acyl-carrier protein] <=> trans-Oct-2-enoyl-[acp] + H2O (R04537, EC 4.2.1.59). Catalysed by 3-hydroxyacyl-[acyl-carrier-protein] dehydratase: fabZ.
12. trans-Oct-2-enoyl-[acp] <=> Octanoyl-[acp]. Octanoyl-[acp] + NAD+ <=> trans-Oct-2-enoyl-[acp] + NADH + H+ (R04958, EC 1.3.1.9). Catalysed by enoyl-[acyl-carrier protein] reductase I: FSC774_06370. Alternatively: Octanoyl-[acp] + NADP+ <=> trans-Oct-2-enoyl-[acp] + NADPH + H+ (R04959, EC 1.3.1.10). Catalysed by enoyl-[acyl-carrier protein] reductase I: FSC774_06370.
13. Octanoyl-[acp] + Malonyl-[acyl-carrier protein] => 3-Oxodecanoyl-[acp]. Octanoyl-[acp] + Malonyl-[acyl-carrier protein] <=> 3-Oxodecanoyl-[acp] + CO2 + Acyl-carrier protein (R04960, EC 2.3.1.179). Catalysed by 3-oxoacyl-[acyl-carrier-protein] synthase II: fabF.
14. 3-Oxodecanoyl-[acp] <=> (3R)-3-Hydroxydecanoyl-[acyl-carrier protein]. (3R)-3-Hydroxydecanoyl-[acyl-carrier protein] + NADP+ <=> 3-Oxodecanoyl-[acp] + NADPH (R04534, EC 1.1.1.100). Catalysed by 3-oxoacyl-[acyl-carrier protein] reductase: FSC774_04475, fabG.
15. (3R)-3-Hydroxydecanoyl-[acyl-carrier protein] <=> trans-Dec-2-enoyl-[acp]. (3R)-3-Hydroxydecanoyl-[acyl-carrier protein] <=> trans-Dec-2-enoyl-[acp] + H2O (R04535, EC 4.2.1.59). Catalysed by 3-hydroxyacyl-[acyl-carrier-protein] dehydratase: fabZ.
16. trans-Dec-2-enoyl-[acp] <=> Decanoyl-[acp]. Decanoyl-[acp] + NAD+ <=> trans-Dec-2-enoyl-[acp] + NADH + H+ (R04961, EC 1.3.1.9). Catalysed by enoyl-[acyl-carrier protein] reductase I: FSC774_06370. Alternatively: Decanoyl-[acp] + NADP+ <=> trans-Dec-2-enoyl-[acp] + NADPH + H+ (R04962, EC 1.3.1.10). Catalysed by enoyl-[acyl-carrier protein] reductase I: FSC774_06370.
17. Decanoyl-[acp] + Malonyl-[acyl-carrier protein] => 3-Oxododecanoyl-[acp]. Decanoyl-[acp] + Malonyl-[acyl-carrier protein] <=> 3-Oxododecanoyl-[acp] + CO2 + Acyl-carrier protein (R04963, EC 2.3.1.179). Catalysed by 3-oxoacyl-[acyl-carrier-protein] synthase II: fabF.
18. 3-Oxododecanoyl-[acp] <=> (3R)-3-Hydroxydodecanoyl-[acyl-carrier protein]. (3R)-3-Hydroxydodecanoyl-[acyl-carrier protein] + NADP+ <=> 3-Oxododecanoyl-[acp] + NADPH + H+ (R04964, EC 1.1.1.100). Catalysed by 3-oxoacyl-[acyl-carrier protein] reductase: FSC774_04475, fabG.
19. (3R)-3-Hydroxydodecanoyl-[acyl-carrier protein] <=> trans-Dodec-2-enoyl-[acp]. (3R)-3-Hydroxydodecanoyl-[acyl-carrier protein] <=> trans-Dodec-2-enoyl-[acp] + H2O (R04965, EC 4.2.1.59). Catalysed by 3-hydroxyacyl-[acyl-carrier-protein] dehydratase: fabZ.
20. trans-Dodec-2-enoyl-[acp] <=> Dodecanoyl-[acyl-carrier protein]. Dodecanoyl-[acyl-carrier protein] + NAD+ <=> trans-Dodec-2-enoyl-[acp] + NADH + H+ (R04724, EC 1.3.1.9). Catalysed by enoyl-[acyl-carrier protein] reductase I: FSC774_06370. Alternatively: Dodecanoyl-[acyl-carrier protein] + NADP+ <=> trans-Dodec-2-enoyl-[acp] + NADPH + H+ (R04725, EC 1.3.1.10). Catalysed by enoyl-[acyl-carrier protein] reductase I: FSC774_06370.
21. Dodecanoyl-[acyl-carrier protein] + Malonyl-[acyl-carrier protein] => 3-Oxotetradecanoyl-[acp]. Dodecanoyl-[acyl-carrier protein] + Malonyl-[acyl-carrier protein] <=> 3-Oxotetradecanoyl-[acp] + CO2 + Acyl-carrier protein (R04726, EC 2.3.1.179). Catalysed by 3-oxoacyl-[acyl-carrier-protein] synthase II: fabF.
22. 3-Oxotetradecanoyl-[acp] <=> (3R)-3-Hydroxytetradecanoyl-[acyl-carrier protein]. (3R)-3-Hydroxytetradecanoyl-[acyl-carrier protein] + NADP+ <=> 3-Oxotetradecanoyl-[acp] + NADPH + H+ (R04566, EC 1.1.1.100). Catalysed by 3-oxoacyl-[acyl-carrier protein] reductase: FSC774_04475, fabG.
23. (3R)-3-Hydroxytetradecanoyl-[acyl-carrier protein] <=> trans-Tetradec-2-enoyl-[acp]. (3R)-3-Hydroxytetradecanoyl-[acyl-carrier protein] <=> trans-Tetradec-2-enoyl-[acp] + H2O (R04568, EC 4.2.1.59). Catalysed by 3-hydroxyacyl-[acyl-carrier-protein] dehydratase: fabZ.
24. trans-Tetradec-2-enoyl-[acp] <=> Tetradecanoyl-[acp]. Tetradecanoyl-[acp] + NAD+ <=> trans-Tetradec-2-enoyl-[acp] + NADH + H+ (R04966, EC 1.3.1.9). Catalysed by enoyl-[acyl-carrier protein] reductase I: FSC774_06370. Alternatively: Tetradecanoyl-[acp] + NADP+ <=> trans-Tetradec-2-enoyl-[acp] + NADPH + H+ (R04967, EC 1.3.1.10). Catalysed by enoyl-[acyl-carrier protein] reductase I: FSC774_06370.
25. Tetradecanoyl-[acp] + Malonyl-[acyl-carrier protein] => 3-Oxohexadecanoyl-[acp]. Tetradecanoyl-[acp] + Malonyl-[acyl-carrier protein] <=> 3-Oxohexadecanoyl-[acp] + CO2 + Acyl-carrier protein (R04968, EC 2.3.1.179). Catalysed by 3-oxoacyl-[acyl-carrier-protein] synthase II: fabF.
26. 3-Oxohexadecanoyl-[acp] <=> (3R)-3-Hydroxypalmitoyl-[acyl-carrier protein]. (3R)-3-Hydroxypalmitoyl-[acyl-carrier protein] + NADP+ <=> 3-Oxohexadecanoyl-[acp] + NADPH + H+ (R04543, EC 1.1.1.100). Catalysed by 3-oxoacyl-[acyl-carrier protein] reductase: FSC774_04475, fabG.
27. (3R)-3-Hydroxypalmitoyl-[acyl-carrier protein] <=> trans-Hexadec-2-enoyl-[acp]. (3R)-3-Hydroxypalmitoyl-[acyl-carrier protein] <=> trans-Hexadec-2-enoyl-[acp] + H2O (R04544, EC 4.2.1.59). Catalysed by 3-hydroxyacyl-[acyl-carrier-protein] dehydratase: fabZ.
28. trans-Hexadec-2-enoyl-[acp] <=> Hexadecanoyl-[acp]. Hexadecanoyl-[acp] + NAD+ <=> trans-Hexadec-2-enoyl-[acp] + NADH + H+ (R04969, EC 1.3.1.9). Catalysed by enoyl-[acyl-carrier protein] reductase I: FSC774_06370. Alternatively: Hexadecanoyl-[acp] + NADP+ <=> trans-Hexadec-2-enoyl-[acp] + NADPH + H+ (R04970, EC 1.3.1.10). Catalysed by enoyl-[acyl-carrier protein] reductase I: FSC774_06370.

Fatty acid biosynthesis, initiation (module M00082, complete in this genome):
1. Acetyl-CoA <=> Malonyl-CoA. ATP + Acetyl-CoA + HCO3- <=> ADP + Orthophosphate + Malonyl-CoA (R00742, EC 6.4.1.2). Catalysed by acetyl-CoA carboxylase, biotin carboxylase subunit: accC (FSC774_01585); acetyl-CoA carboxylase carboxyl transferase subunit alpha: FSC774_03765; acetyl-CoA carboxylase carboxyl transferase subunit beta: FSC774_00955; acetyl-CoA carboxylase biotin carboxyl carrier protein: accB (FSC774_01580).
2. Malonyl-CoA => Malonyl-[acyl-carrier protein]. Malonyl-CoA + Acyl-carrier protein <=> CoA + Malonyl-[acyl-carrier protein] (R01626, EC 2.3.1.39). Catalysed by [acyl-carrier-protein] S-malonyltransferase: fabD (FSC774_07180).
3. From the substrate of step 1: Acetyl-CoA => Acetyl-[acyl-carrier protein]. Reaction R01624. No gene is listed for this step.
4. Acetyl-[acyl-carrier protein] + Malonyl-[acyl-carrier protein] => Acetoacetyl-[acp]. Reaction R04355 (fabF), as in step 1 of module M00083.
* Alternative to steps 3-4: Acetyl-CoA + Malonyl-[acyl-carrier protein] => Acetoacetyl-[acp]. Acetyl-CoA + Malonyl-[acyl-carrier protein] <=> Acetoacetyl-[acp] + CoA + CO2 (R10707, EC 2.3.1.180). Catalysed by 3-oxoacyl-[acyl-carrier-protein] synthase III: FSC774_07175.

Further reactions:
* Hexadecanoic acid => Palmitoyl-CoA. ATP + Hexadecanoic acid + CoA <=> AMP + Palmitoyl-CoA + Diphosphate (R01280, EC 6.2.1.3). Catalysed by long-chain-fatty-acid---CoA ligase: FSC774_06025, FSC774_06625.
* Acyl-[acyl-carrier protein] + Malonyl-[acyl-carrier protein] => 3-Oxoacyl-[acyl-carrier protein]. Acyl-[acyl-carrier protein] + Malonyl-[acyl-carrier protein] <=> 3-Oxoacyl-[acyl-carrier protein] + CO2 + Acyl-carrier protein (R02768, EC 2.3.1.179). Catalysed by 3-oxoacyl-[acyl-carrier-protein] synthase II: fabF.
* 3-Oxoacyl-[acyl-carrier protein] <=> (3R)-3-Hydroxyacyl-[acyl-carrier protein]. (3R)-3-Hydroxyacyl-[acyl-carrier protein] + NADP+ <=> 3-Oxoacyl-[acyl-carrier protein] + NADPH + H+ (R02767, EC 1.1.1.100). Catalysed by 3-oxoacyl-[acyl-carrier protein] reductase: FSC774_04475, fabG.
* (3R)-3-Hydroxyacyl-[acyl-carrier protein] <=> trans-2,3-Dehydroacyl-[acyl-carrier protein]. (3R)-3-Hydroxyacyl-[acyl-carrier protein] <=> trans-2,3-Dehydroacyl-[acyl-carrier protein] + H2O (R10208, EC 4.2.1.59). Catalysed by 3-hydroxyacyl-[acyl-carrier-protein] dehydratase: fabZ.
* trans-2,3-Dehydroacyl-[acyl-carrier protein] <=> Acyl-[acyl-carrier protein]. Acyl-[acyl-carrier protein] + NAD+ <=> trans-2,3-Dehydroacyl-[acyl-carrier protein] + NADH + H+ (R01403, EC 1.3.1.9). Catalysed by enoyl-[acyl-carrier protein] reductase I: FSC774_06370.
* trans-2,3-Dehydroacyl-[acyl-carrier protein] <=> Acyl-[acyl-carrier protein]. Acyl-[acyl-carrier protein] + NADP+ <=> trans-2,3-Dehydroacyl-[acyl-carrier protein] + NADPH + H+ (R01404, EC 1.3.1.10). Catalysed by enoyl-[acyl-carrier protein] reductase I: FSC774_06370.
* Hexadecanoyl-[acp] + Malonyl-[acyl-carrier protein] => 3-Oxostearoyl-[acp]. Hexadecanoyl-[acp] + Malonyl-[acyl-carrier protein] <=> 3-Oxostearoyl-[acp] + Acyl-carrier protein + CO2 (R07762, EC 2.3.1.179). Catalysed by 3-oxoacyl-[acyl-carrier-protein] synthase II: fabF.
* 3-Oxostearoyl-[acp] <=> (3R)-3-Hydroxyoctadecanoyl-[acyl-carrier protein]. 3-Oxostearoyl-[acp] + NADPH + H+ <=> (3R)-3-Hydroxyoctadecanoyl-[acyl-carrier protein] + NADP+ (R07763, EC 1.1.1.100). Catalysed by 3-oxoacyl-[acyl-carrier protein] reductase: FSC774_04475, fabG.
* (3R)-3-Hydroxyoctadecanoyl-[acyl-carrier protein] <=> (2E)-Octadecenoyl-[acp]. (3R)-3-Hydroxyoctadecanoyl-[acyl-carrier protein] <=> (2E)-Octadecenoyl-[acp] + H2O (R07764, EC 2.3.1.-, 4.2.1.-). Catalysed by 3-hydroxyacyl-[acyl-carrier-protein] dehydratase: fabZ.
* (2E)-Octadecenoyl-[acp] <=> Octadecanoyl-[acyl-carrier protein]. (2E)-Octadecenoyl-[acp] + NADH + H+ <=> Octadecanoyl-[acyl-carrier protein] + NAD+ (R07765, EC 1.3.1.9). Catalysed by enoyl-[acyl-carrier protein] reductase I: FSC774_06370.
* Long-chain fatty acid => Long-chain acyl-CoA. ATP + Long-chain fatty acid + CoA <=> AMP + Diphosphate + Long-chain acyl-CoA (R00390, EC 6.2.1.3). Catalysed by long-chain-fatty-acid---CoA ligase: FSC774_06025, FSC774_06625.

Other genes on the map:
* FSC774_04480: acyl carrier protein [K02078]
* acpP (FSC774_07190): acyl carrier protein [K02078]

Modules complete in this genome:
* beta-Oxidation, acyl-CoA synthesis (M00086)
* Fatty acid biosynthesis, initiation (M00082)
* Fatty acid biosynthesis, elongation (M00083)
